One subsystem of Path2Models BMID000000140253, a genome-scale metabolic model of Rahnella sp. (strain Y9602): 17 reactions and 23 genes.
The model assigns no subsystems; reactions are grouped by the KEGG pathway of their KEGG reaction, so a group may be only a fragment of its pathway. Arrows are two-way because the pipeline did not curate directions.

1. D-glucose-6-phosphate:NADP+ 1-oxidoreductase, EC 1.1.1.49
   H(+) + 6-O-phosphono-D-glucono-1,5-lactone + NADPH ⇌ NADP(+) + beta-D-glucose 6-phosphate(2-)  (intracellular)
   Genes: Rahaq_1998

2. 6-phospho-D-gluconate:NADP+ 2-oxidoreductase (decarboxylating), EC 1.1.1.-, 1.1.1.44
   CO(2) + D-ribulose 5-phosphate(2-) + NADPH ⇌ 6-phosphonatooxy-D-gluconate + NADP(+)  (intracellular)
   Genes: Rahaq_1759

3. Isocitrate:NADP+ oxidoreductase (decarboxylating), EC 1.1.1.42
   CO(2) + 2-oxoglutarate + NADPH ⇌ NADP(+) + isocitrate(3-)  (intracellular)
   Genes: Rahaq_2919

4. glutathione:NADP+ oxidoreductase, EC 1.6.4.2, 1.8.1.7
   H(+) + glutathione disulfide(2-) + NADPH ⇌ NADP(+) + 2 glutathione  (intracellular)
   Genes: Rahaq_0172

5. glutathione:hydrogen-peroxide oxidoreductase, EC 1.11.1.9
   hydrogen peroxide + 2 glutathione ⇌ glutathione disulfide(2-) + 2 H2O  (intracellular)
   Genes: Rahaq_1646 or Rahaq_2826

6. gamma-L-glutamyl-L-cysteine:glycine ligase (ADP-forming), EC 6.3.2.3
   H(+) + glutathione + ADP + phosphate ⇌ glycine + ATP + L-gamma-glutamyl-L-cysteinate(1-)  (intracellular)
   Genes: Rahaq_3542

7. L-glutamate:L-cysteine gamma-ligase (ADP-forming), EC 6.3.2.2
   H(+) + L-gamma-glutamyl-L-cysteinate(1-) + ADP + phosphate ⇌ ATP + L-cysteine zwitterion + L-glutamate  (intracellular)
   Genes: Rahaq_0698

8. L-cysteinylglycine dipeptidase, EC 3.4.11.1, 3.4.11.2, 3.4.11.23, 3.4.13.-, 3.4.13.18, 3.4.13.3
   H2O + L-cysteinylglycine ⇌ glycine + L-cysteine zwitterion  (intracellular)
   Genes: Rahaq_1533 or Rahaq_3868 or Rahaq_1037 or Rahaq_0957

9. R04951, EC 3.4.11.1, 3.4.11.2, 3.4.11.23, 3.4.13.-
   H2O + R-S-Cysteinylglycine ⇌ S-alkyl-L-cysteine + glycine  (intracellular)
   Genes: Rahaq_1533 or Rahaq_3868 or Rahaq_1037 or Rahaq_0957

10. (5-Glutamyl)-peptide:amino-acid 5-glutamyltransferase, EC 2.3.2.2
   H2O + R-S-Glutathione ⇌ H(+) + R-S-Cysteinylglycine + L-glutamate  (intracellular)
   Genes: Rahaq_0931 or Rahaq_2408 or Rahaq_3388

11. glutathione gamma-glutamylaminopeptidase, EC 2.3.2.2, 3.4.11.4, 3.4.19.13
   H2O + glutathione ⇌ L-cysteinylglycine + L-glutamate  (intracellular)
   Genes: Rahaq_0931 or Rahaq_2408 or Rahaq_3388

12. glutathione:L-amino-acid 5-glutamyltransferase, EC 2.3.2.2
   H(+) + an L-amino acid + glutathione ⇌ 5-L-glutamyl amino acid + L-cysteinylglycine  (intracellular)
   Genes: Rahaq_0931 or Rahaq_2408 or Rahaq_3388

13. RX:glutathione R-transferase, EC 2.5.1.18
   hexyl group + R-S-Glutathione ⇌ glutathione + RX  (intracellular)
   Genes: Rahaq_1243 or Rahaq_2322 or Rahaq_2765 or Rahaq_4039 or Rahaq_4048 or Rahaq_4070

14. L-ornithine carboxy-lyase (putrescine-forming), EC 4.1.1.17
   H(+) + L-ornithinium(1+) ⇌ putrescine + CO(2)  (intracellular)
   Genes: Rahaq_3570

15. S-adenosylmethioninamine:putrescine 3-aminopropyltransferase, EC 2.5.1.16
   H(+) + spermidine(3+) + 5'-S-methyl-5'-thioadenosine ⇌ putrescine + S-adenosylmethioninaminium  (intracellular)
   Genes: Rahaq_3687

16. S-adenosylmethioninamine:spermidine 3-aminopropyltransferase, EC 2.5.1.16, 2.5.1.22
   H(+) + 5'-S-methyl-5'-thioadenosine + spermine(4+) ⇌ spermidine(3+) + S-adenosylmethioninaminium  (intracellular)
   Genes: Rahaq_3687

17. S-adenosylmethioninamine:cadaverine 3-aminopropyltransferase, EC 2.5.1.16
   H(+) + 5'-S-methyl-5'-thioadenosine + aminopropylcadaverine ⇌ S-adenosylmethioninaminium + cadaverine  (intracellular)
   Genes: Rahaq_3687

Genes: Rahaq_1759, Rahaq_1998, Rahaq_3687, Rahaq_3570, Rahaq_1533, Rahaq_3868, Rahaq_1037, Rahaq_0957, Rahaq_0931, Rahaq_2408, Rahaq_3388, Rahaq_1646, Rahaq_2826, Rahaq_2919, Rahaq_3542, Rahaq_0698, Rahaq_1243, Rahaq_2322, Rahaq_2765, Rahaq_4039, Rahaq_4048, Rahaq_4070, Rahaq_0172

Subsystem: Glutathione metabolism